# Glycerolipid metabolism - Shewanella frigidimarina
KEGG pathway sfr00561
Organism: Shewanella frigidimarina (Prokaryotes > Bacteria > other Gammaproteobacteria > Shewanella)
The steps and any description are KEGG's general ones. This genome's genes are matched to them by orthology.
Class: Metabolism > Lipid metabolism

[Acylglycerol degradation (module M00098, partly present)]
(1) Triacylglycerol => 1,2-Diacyl-sn-glycerol. Triacylglycerol + H2O <=> 1,2-Diacyl-sn-glycerol + Fatty acid (R02250, EC 3.1.1.3). Catalysed by triacylglycerol lipase: Sfri_3849.
(2) 1,2-Diacyl-sn-glycerol => 1-Acylglycerol. 1,2-Diacyl-sn-glycerol + H2O <=> 1-Acylglycerol + Fatty acid (R02687, EC 3.1.1.3). Catalysed by triacylglycerol lipase: Sfri_3849.
(3) 1-Acylglycerol => Glycerol. Reaction R01351. No gene is listed for this step.

[Further reactions]
sn-Glycerol 3-phosphate => 1-Acyl-sn-glycerol 3-phosphate. sn-Glycerol 3-phosphate + Acyl-CoA <=> 1-Acyl-sn-glycerol 3-phosphate + CoA (R00851, EC 2.3.1.15). Catalysed by glycerol-3-phosphate O-acyltransferase: Sfri_0261.
1-Acyl-sn-glycerol 3-phosphate => Phosphatidate. Phosphatidate + CoA <=> 1-Acyl-sn-glycerol 3-phosphate + Acyl-CoA (R02241, EC 2.3.1.51). Catalysed by 1-acyl-sn-glycerol-3-phosphate acyltransferase: Sfri_3514.
Glycerol => sn-Glycerol 3-phosphate. ATP + Glycerol <=> ADP + sn-Glycerol 3-phosphate (R00847, EC 2.7.1.30). Catalysed by glycerol kinase: Sfri_3815.
Acyl phosphate + sn-Glycerol 3-phosphate => 1-Acyl-sn-glycerol 3-phosphate. Acyl phosphate + sn-Glycerol 3-phosphate <=> 1-Acyl-sn-glycerol 3-phosphate + Orthophosphate (R12241, EC 2.3.1.275). Catalysed by acyl phosphate:glycerol-3-phosphate acyltransferase: Sfri_2991.
1,2-Diacyl-sn-glycerol => Phosphatidate. ATP + 1,2-Diacyl-sn-glycerol <=> ADP + Phosphatidate (R02240, EC 2.7.1.107). Catalysed by diacylglycerol kinase (ATP): Sfri_0237, Sfri_1483.
D-Glycerate => 2-Phospho-D-glycerate. D-Glycerate + ATP <=> 2-Phospho-D-glycerate + ADP (R08572, EC 2.7.1.165). Catalysed by glycerate 2-kinase: Sfri_2642.
Acyl-[acyl-carrier protein] => Acyl phosphate. Acyl-[acyl-carrier protein] + Orthophosphate <=> Acyl phosphate + Acyl-carrier protein (R12240, EC 2.3.1.274). Catalysed by phosphate acyltransferase: Sfri_1496.

[Compounds on the reference map, across all species]
UDP-glucose; Acyl-CoA; sn-Glycerol 3-phosphate; D-Glucose 1-phosphate; Glycerone phosphate; Glycerol; Fatty acid; Acyl-[acyl-carrier protein]; Glycerone; 3-Phospho-D-glycerate; D-Glycerate; Phosphatidate; Triacylglycerol; D-Glyceraldehyde; 2-Phospho-D-glycerate; 1,2-Diacyl-sn-glycerol; 1-Acyl-sn-glycerol 3-phosphate; 3-Hydroxypropanal; 1-Acylglycerol; Acyl phosphate; Propane-1,3-diol; 1,2-Diacyl-3-beta-D-galactosyl-sn-glycerol; 3-D-Glucosyl-1,2-diacylglycerol; 2-Acyl-3-O-(beta-D-galactosyl)-sn-glycerol; 1,2-Diacyl-3-[3-(alpha-D-N-acetylneuraminyl)-beta-D-galactosyl]-sn-glycerol; 3-beta-D-Galactosyl-sn-glycerol; Digalactosyl-diacylglycerol; Acyl1-monogalactosyl-diacylglycerol; Diglucosyldiacylglycerol; Glycerophosphoglycoglycerolipid; Lipoteichoic acid; 1,2-Diacyl-3-alpha-D-glucosyl-sn-glycerol; alpha-Kojibiosyldiacylglycerol; UDP-6-sulfoquinovose; Sulfoquinovosyldiacylglycerol; Glycerophosphoglycoglycerolipid; Lipoteichoic acid; 1,2-Diacyl-3-O-[beta-D-galactosyl-(1->6)-beta-D-galactosyl]-sn-glycerol

[Related pathways]
Glycolysis / Gluconeogenesis; Fatty acid degradation; Glycerophospholipid metabolism
